Organism: Dyadobacter fermentans DSM 18053, genome GCF_000023125.1 (Bacteroidota); 22 of 26 orthologous groups of one pathway present.

- AlaS, Alanyl-tRNA synthetase (COG0013; EC 6.1.1.7): DFER_RS28285 (WP_015815097.1, 886 aa)
  tRNA(Ala) + L-alanine + ATP = L-alanyl-tRNA(Ala) + AMP + diphosphate
- AsnS, Aspartyl/asparaginyl-tRNA synthetase (COG0017; EC 6.1.1.22): DFER_RS20990 (WP_015813661.1, 479 aa)
  tRNA(Asn) + L-asparagine + ATP = L-asparaginyl-tRNA(Asn) + AMP + diphosphate + H(+)
- ArgS, Arginyl-tRNA synthetase (COG0018; EC 6.1.1.19): DFER_RS13230 (WP_015812145.1, 592 aa)
  tRNA(Arg) + L-arginine + ATP = L-arginyl-tRNA(Arg) + AMP + diphosphate
- AspS, Aspartyl-tRNA synthetase (COG0173; EC 6.1.1.12): DFER_RS22950 (WP_015814048.1, 589 aa)
  tRNA(Asp) + L-aspartate + ATP = L-aspartyl-tRNA(Asp) + AMP + diphosphate
- CysS, Cysteinyl-tRNA synthetase (COG0215; EC 6.1.1.16): DFER_RS19430 (WP_015813354.1, 500 aa)
  tRNA(Cys) + L-cysteine + ATP = L-cysteinyl-tRNA(Cys) + AMP + diphosphate
- GatA, Asp-tRNAAsn/Glu-tRNAGln amidotransferase A subunit or related amidase (COG0154; EC 6.3.5.7): DFER_RS22235 (WP_015813904.1, 481 aa)
  L-glutamyl-tRNA(Gln) + L-glutamine + ATP + H2O = L-glutaminyl-tRNA(Gln) + L-glutamate + ADP + phosphate + H(+)
- GatB, Asp-tRNAAsn/Glu-tRNAGln amidotransferase B subunit (COG0064): DFER_RS17910 (WP_015813062.1, 496 aa)
- GatC, Asp-tRNAAsn/Glu-tRNAGln amidotransferase C subunit (COG0721): DFER_RS20170 (WP_015813500.1, 95 aa)
- GRS1, Glycyl-tRNA synthetase (COG0423; EC 6.1.1.14): DFER_RS24445 (WP_015814348.1, 494 aa)
  tRNA(Gly) + glycine + ATP = glycyl-tRNA(Gly) + AMP + diphosphate
- HisS, Histidyl-tRNA synthetase (COG0124; EC 6.1.1.21): DFER_RS05640 (WP_015810646.1, 453 aa)
  tRNA(His) + L-histidine + ATP = L-histidyl-tRNA(His) + AMP + diphosphate + H(+)
- IleS, Isoleucyl-tRNA synthetase (COG0060; EC 6.1.1.5): DFER_RS23225 (WP_015814106.1, 1143 aa)
  tRNA(Ile) + L-isoleucine + ATP = L-isoleucyl-tRNA(Ile) + AMP + diphosphate
- LeuS, Leucyl-tRNA synthetase (COG0495; EC 6.1.1.4): DFER_RS13010 (WP_015812101.1, 969 aa)
  tRNA(Leu) + L-leucine + ATP = L-leucyl-tRNA(Leu) + AMP + diphosphate
- LysU, Lysyl-tRNA synthetase (class II) (COG1190; EC 6.1.1.6): DFER_RS19940 (WP_015813456.1, 571 aa)
  tRNA(Lys) + L-lysine + ATP = L-lysyl-tRNA(Lys) + AMP + diphosphate
- MetG, Methionyl-tRNA synthetase (COG0143; EC 6.1.1.10): DFER_RS14605 (WP_015812420.1, 691 aa)
  tRNA(Met) + L-methionine + ATP = L-methionyl-tRNA(Met) + AMP + diphosphate
- PheS, Phenylalanyl-tRNA synthetase alpha subunit (COG0016; EC 6.1.1.20): DFER_RS23760 (WP_015814211.1, 346 aa)
  tRNA(Phe) + L-phenylalanine + ATP = L-phenylalanyl-tRNA(Phe) + AMP + diphosphate + H(+)
- PheT, Phenylalanyl-tRNA synthetase beta subunit (COG0072; EC 6.1.1.20): DFER_RS00050 (WP_012779630.1, 809 aa)
  tRNA(Phe) + L-phenylalanine + ATP = L-phenylalanyl-tRNA(Phe) + AMP + diphosphate + H(+)
- ProS, Prolyl-tRNA synthetase (COG0442; EC 6.1.1.15): DFER_RS01060 (WP_012779836.1, 491 aa)
  tRNA(Pro) + L-proline + ATP = L-prolyl-tRNA(Pro) + AMP + diphosphate
- SerS, Seryl-tRNA synthetase (COG0172; EC 6.1.1.11): DFER_RS18995 (WP_015813266.1, 430 aa)
  (1) tRNA(Ser) + L-serine + ATP = L-seryl-tRNA(Ser) + AMP + diphosphate + H(+). (2) tRNA(Sec) + L-serine + ATP = L-seryl-tRNA(Sec) + AMP + diphosphate + H(+)
- TrpS, Tryptophanyl-tRNA synthetase (COG0180; EC 6.1.1.2): DFER_RS02085 (WP_012780040.1, 325 aa)
  tRNA(Trp) + L-tryptophan + ATP = L-tryptophyl-tRNA(Trp) + AMP + diphosphate + H(+)
- TyrS, Tyrosyl-tRNA synthetase (COG0162; EC 6.1.1.1): DFER_RS16320 (WP_041736484.1, 431 aa)
  tRNA(Tyr) + L-tyrosine + ATP = L-tyrosyl-tRNA(Tyr) + AMP + diphosphate + H(+)
- ThrS, Threonyl-tRNA synthetase (COG0441; EC 6.1.1.3): DFER_RS06025 (WP_015810724.1, 647 aa)
  tRNA(Thr) + L-threonine + ATP = L-threonyl-tRNA(Thr) + AMP + diphosphate + H(+)
- ValS, Valyl-tRNA synthetase (COG0525; EC 6.1.1.9): DFER_RS20380 (WP_015813541.1, 880 aa)
  tRNA(Val) + L-valine + ATP = L-valyl-tRNA(Val) + AMP + diphosphate
Not found in this genome: GlyS (COG0751), GlyQ (COG0752), LysS (COG1384), SepRS (COG2024)

Pathway or system: Aminoacyl-tRNA synthetases.
